Adenosylcobalamin biosynthesis in Algicella marina

Class: Cofactor biosynthesis. Proteins placed by automatic annotation (unreviewed entries).

Sub-pathway: cob(II)yrinate a,c-diamide from sirohydrochlorin (anaerobic route)
Step 6 of 10: cobalt-precorrin-5B (C(1))-methyltransferase (EC 2.1.1.195). Genes: cbiD (GO499_11330, A0A6P1T2N7)
  Co-precorrin-5B + S-adenosyl-L-methionine = Co-precorrin-6A + S-adenosyl-L-homocysteine [RHEA:26285]

Sub-pathway: adenosylcobalamin from cob(II)yrinate a,c-diamide
Step 2 of 7: corrinoid adenosyltransferase (EC 2.5.1.17). Genes: GO499_18970 (A0A6P1T2F6)
  2 cob(II)yrinate a,c diamide + reduced [electron-transfer flavoprotein] + 2 ATP = 2 adenosylcob(III)yrinate a,c-diamide + 2 triphosphate + oxidized [electron-transfer flavoprotein] + 3 H(+) [RHEA:11528]
  2 cob(II)alamin + reduced [electron-transfer flavoprotein] + 2 ATP = 2 adenosylcob(III)alamin + 2 triphosphate + oxidized [electron-transfer flavoprotein] + 3 H(+) [RHEA:28671]
Step 2 of 7: corrinoid adenosyltransferase (EC 2.5.1.17). Genes: cobO (GO499_11290, A0A6P1T1N5)
  2 cob(II)alamin + reduced [electron-transfer flavoprotein] + 2 ATP = 2 adenosylcob(III)alamin + 2 triphosphate + oxidized [electron-transfer flavoprotein] + 3 H(+) [RHEA:28671]
  2 cob(II)yrinate a,c diamide + reduced [electron-transfer flavoprotein] + 2 ATP = 2 adenosylcob(III)yrinate a,c-diamide + 2 triphosphate + oxidized [electron-transfer flavoprotein] + 3 H(+) [RHEA:11528]
Step 5 of 7: adenosylcobinamide-phosphate guanylyltransferase (EC 2.7.7.62); adenosylcobinamide kinase (EC 2.7.1.156). Genes: cobU (GO499_01625, A0A6P1SWV7)
  adenosylcob(III)inamide phosphate + GTP + H(+) = adenosylcob(III)inamide-GDP + diphosphate [RHEA:22712]
  adenosylcob(III)inamide + GTP = adenosylcob(III)inamide phosphate + GDP + H(+) [RHEA:15765]
  adenosylcob(III)inamide + ATP = adenosylcob(III)inamide phosphate + ADP + H(+) [RHEA:15769]
Step 7 of 7: adenosylcobinamide-GDP ribazoletransferase (EC 2.7.8.26). Genes: cobS (GO499_01615, A0A6P1SY97)
  alpha-ribazole + adenosylcob(III)inamide-GDP = adenosylcob(III)alamin + GMP + H(+) [RHEA:16049]
  alpha-ribazole 5'-phosphate + adenosylcob(III)inamide-GDP = adenosylcob(III)alamin 5'-phosphate + GMP + H(+) [RHEA:23560]

Not placed at a step:
Member: threonine-phosphate decarboxylase (EC 4.1.1.81). Genes: GO499_01595 (A0A6P1SXM7)
  O-phospho-L-threonine + H(+) = (R)-1-aminopropan-2-yl phosphate + CO2 [RHEA:11492]
Other members. Genes: cobJ (GO499_11370, A0A6P1SYH3), cobI (GO499_11375, A0A6P1T1U6), cobM (GO499_11355, A0A6P1T1X7), cobQ (GO499_11270, A0A6P1T2M7), cobD (GO499_01600, A0A6P1T2T9), GO499_11325 (A0A6P1T3R6), GO499_11385 (A0A6P1T6S7), cbiE (GO499_11380, A0A6P1T7V1)
